Organism: Brassica oleracea
Source: MapMan bin assignment (PLAZA 5.0)

Genes assigned to this bin (1):
- BolC2t06049H

MapMan bin: Cell cycle organisation > mitosis and meiosis > chromosome segregation > centromere assembly and maintenance > CENH3-recruitment factor (KNL2/Mis18)
Identifier: 13.3.2.2.4
Parent bin: Cell cycle organisation > mitosis and meiosis > chromosome segregation > centromere assembly and maintenance
